Organism: Limosilactobacillus rudii. Proteins placed by automatic annotation (unreviewed entries).

Sub-pathway: L-threonine from L-aspartate
Step 1 of 5: aspartate kinase (EC 2.7.2.4). Genes: H5S09_04535 (A0A7W3YM86)
  L-aspartate + ATP = 4-phospho-L-aspartate + ADP [RHEA:23776]
Step 2 of 5: aspartate-semialdehyde dehydrogenase (EC 1.2.1.11). Genes: asd (H5S09_04570, A0A7W3UKJ7)
  L-aspartate 4-semialdehyde + phosphate + NADP(+) = 4-phospho-L-aspartate + NADPH + H(+) [RHEA:24284]

Pathway: L-threonine biosynthesis (amino-acid biosynthesis) in Limosilactobacillus rudii.
